One subsystem of AGORA2 Bacteroides gallinarum DSM 18171 JCM 13658, a genome-scale metabolic model of Bacteroides gallinarum DSM 18171 JCM 13658, version 2.01: 7 reactions and 5 genes.

1. 1,4-beta-D-Glucan glucohydrolase, EC 3.2.1.21
   cellobiose + H2O → 2 D-glucose  (cytosol)
   Genes: JCM13658_RS08490

2. beta-glucosidase (methyl-alpha-D-glucoside), EC 3.2.1.21
   H2O + alpha-Methyl-D-glucoside ⇌ D-glucose + methanol  (cytosol)
   Genes: JCM13658_RS08490

3. beta-glucosidase, EC 3.2.1.21
   H2O + beta-Methylglucoside ⇌ D-glucose + methanol  (cytosol)
   Genes: JCM13658_RS08490

4. glycogen phosphorylase
   Glycogen + phosphate → D-Glucose 1-phosphate  (cytosol)
   Genes: JCM13658_RS04230

5. Glucose-1-phosphate cytidylyltransferase (EC 2.7.7.33)
   CTP + D-Glucose 1-phosphate + H+ ⇌ CDPglucose + Diphosphate  (cytosol)
   Genes: JCM13658_RS17705

6. Alpha-Glucosidase, EC 3.2.1.20
   H2O + Maltose → 2 D-glucose  (cytosol)

7. maltose O-acetyltransferase, EC 2.3.1.79
   Acetyl-CoA + Maltose ⇌ Acetyl-maltose + CoA  (cytosol)
   Genes: JCM13658_RS16685 or JCM13658_RS14010

Subsystem: Starch and sucrose metabolism